Lipoprotein biosynthesis (signal peptide cleavage) in Pleomorphomonas carboxyditropha

Class: Protein modification. Proteins placed by automatic annotation (unreviewed entries).

Other members. Genes: lspA (CJ014_09790, A0A2G9WY01)
